Galactose metabolism - Cellulosimicrobium cellulans
KEGG pathway cceu00052
Organism: Cellulosimicrobium cellulans (Prokaryotes > Bacteria > Actinomycetota > Cellulosimicrobium)
Derived from the reference map by orthology, which does not show that the pathway is active here.
Class: Metabolism > Carbohydrate metabolism

[UDP-Galf biosynthesis, UDP-Glc => UDP-Galf (module M01004, complete in this genome)]
1. UDP-glucose <=> UDP-alpha-D-galactose (R00291, EC 5.1.3.2). Catalysed by UDP-glucose 4-epimerase: CBR64_11440, CBR64_02365, CBR64_04295.
2. UDP-alpha-D-galactose <=> UDP-alpha-D-galactofuranose (R00505, EC 5.4.99.9). Catalysed by UDP-galactopyranose mutase: CBR64_02405.

[Galactose degradation, Leloir pathway, galactose => alpha-D-glucose-1P (module M00632, partly present)]
1. D-Galactose <=> alpha-D-Galactose (R10619, EC 5.1.3.3). Catalysed by aldose 1-epimerase: CBR64_02070, CBR64_14455.
2. alpha-D-Galactose => alpha-D-Galactose 1-phosphate. ATP + alpha-D-Galactose <=> ADP + alpha-D-Galactose 1-phosphate (R01092, EC 2.7.1.6). Catalysed by galactokinase: CBR64_14240.
3. alpha-D-Galactose 1-phosphate + UDP-glucose <=> UDP-alpha-D-galactose + D-Glucose 1-phosphate. Reaction R00955. No gene is listed for this step.
4. UDP-alpha-D-galactose <=> UDP-glucose. Reaction R00291 (CBR64_11440, CBR64_02365, CBR64_04295), as in step 1 of module M01004.

[Further reactions]
  D-Tagatose 6-phosphate <=> D-Tagatose 1,6-bisphosphate. D-Tagatose 6-phosphate + ATP <=> D-Tagatose 1,6-bisphosphate + ADP (R03236, EC 2.7.1.11). Catalysed by ATP-dependent phosphofructokinase / diphosphate-dependent phosphofructokinase: CBR64_19230.
  alpha-D-Glucose <=> alpha-D-Glucose 6-phosphate. ATP + alpha-D-Glucose <=> ADP + alpha-D-Glucose 6-phosphate (R01786, EC 2.7.1.2). Catalysed by glucokinase: CBR64_15545, CBR64_20155, CBR64_08485.
  Galactan => D-Galactose. Galactan + H2O <=> D-Galactose + Galactan (R01105, EC 3.2.1.23). Catalysed by beta-galactosidase: CBR64_12210, CBR64_12445.
  alpha-D-Galactosyl-(1->3)-1D-myo-inositol <=> D-Galactose + myo-Inositol. alpha-D-Galactosyl-(1->3)-1D-myo-inositol + H2O <=> myo-Inositol + D-Galactose (R01194, EC 3.2.1.22). Catalysed by alpha-galactosidase: CBR64_06720.
  Raffinose => Sucrose. Raffinose + H2O <=> D-Galactose + Sucrose (R01103, EC 3.2.1.22). Catalysed by alpha-galactosidase: CBR64_06720.
  Sucrose => D-Glucose + D-Fructose. Sucrose + H2O <=> D-Fructose + D-Glucose (R00801, EC 3.2.1.10, 3.2.1.20). Catalysed by oligo-1,6-glucosidase: CBR64_01265; alpha-glucosidase: CBR64_10615, CBR64_00195, CBR64_00220, CBR64_02705.
  Melibiose => D-Galactose + D-Glucose. Melibiose + H2O <=> D-Galactose + D-Glucose (R01101, EC 3.2.1.22). Catalysed by alpha-galactosidase: CBR64_06720.
  Stachyose => D-Galactose + Raffinose. Stachyose + H2O <=> Raffinose + D-Galactose (R03634, EC 3.2.1.22). Catalysed by alpha-galactosidase: CBR64_06720.
  D-Gal alpha 1->6D-Gal alpha 1->6D-Glucose => Melibiose + D-Galactose. D-Gal alpha 1->6D-Gal alpha 1->6D-Glucose + H2O <=> D-Galactose + Melibiose (R05549, EC 3.2.1.22). Catalysed by alpha-galactosidase: CBR64_06720.
  D-Glucose 1-phosphate <=> UDP-glucose. UTP + D-Glucose 1-phosphate <=> Diphosphate + UDP-glucose (R00289, EC 2.7.7.9). Catalysed by UTP--glucose-1-phosphate uridylyltransferase: CBR64_18615.
  D-Glucose 1-phosphate <=> alpha-D-Glucose 6-phosphate (R00959, EC 5.4.2.2). Catalysed by phosphoglucomutase: CBR64_10270.
  3-beta-D-Galactosyl-sn-glycerol <=> Glycerol + D-Galactose. 3-beta-D-Galactosyl-sn-glycerol + H2O <=> D-Galactose + Glycerol (R01104, EC 3.2.1.22). Catalysed by alpha-galactosidase: CBR64_06720.
  Epimelibiose <=> D-Mannose + D-Galactose. Epimelibiose + H2O <=> D-Mannose + D-Galactose (R01329, EC 3.2.1.22). Catalysed by alpha-galactosidase: CBR64_06720.
  Melibiitol <=> D-Sorbitol + D-Galactose. Melibiitol + H2O <=> D-Sorbitol + D-Galactose (R02926, EC 3.2.1.22). Catalysed by alpha-galactosidase: CBR64_06720.

[Modules complete in this genome]
  UDP-Galf biosynthesis, UDP-Glc => UDP-Galf (M01004)
